Organism: Homo sapiens
Evidence: text mining, prediction, high-throughput screens or automatic expansion of pathway diagrams; not curated as such by hand

Text-mined or predicted regulation:
Transcription factors without a cited paper, each regulates transcription of [this gene product]: CEBPA, CTCF, ESR1, ETS1, FOS, FOXA1, GATA3, PRDM14, SPI1, STAT1, TFAP2C [PAZAR, DoRothEA confidence D]; CXXC4, HBP1, RARA, TCF4, TERF2, ZHX2 [ReMap, DoRothEA confidence D]; E2F1 [PAZAR, ReMap, DoRothEA confidence B]; ZNF165 [ARACNe-GTEx, ReMap, DoRothEA confidence C]

Target: SPAG1
Identifier: Q07617
Protein name: Sperm-associated antigen 1